One subsystem of Glutamicibacter_sp__S1_bc1__testmultiplegenomes_RAST_fbamodel_SEED_model (TheMEMOLab/SalmonMicrobialGenomeAtlas_SMGA), a genome-scale metabolic model of Glutamicibacter sp.: 3 reactions and 1 gene.
The model file names no subsystems; reactions are grouped by the subsystem or pathway that their identifiers have in BiGG, VMH, KEGG or MetaCyc, so a group may be only a fragment of its pathway.

reaction | equation | compartment | EC | gene rule | PMID
Geranylgeranyl diphosphate geranylgeranyl diphosphate geranylgeranyltransferase | 2 Geranylgeranyl diphosphate => PPi + H+ + Prephytoene diphosphate | cytosol_0 | 2.5.1.32, 2.5.1.99 | Glutamicibacter_sp._S1_bc1__testmultiplegenomes.RAST.CDS.3494 | -
prephytoene diphosphate geranylgeranyl diphosphate geranylgeranyltransferase | Prephytoene diphosphate => PPi + H+ + 15-cis-Phytoene | cytosol_0 | 2.5.1.32 | Glutamicibacter_sp._S1_bc1__testmultiplegenomes.RAST.CDS.3494 | -
prephytoene diphosphate geranylgeranyl diphosphate geranylgeranyltransferase | Prephytoene diphosphate => PPi + H+ + Phytoene | cytosol_0 | 2.5.1.32 | Glutamicibacter_sp._S1_bc1__testmultiplegenomes.RAST.CDS.3494 | -

Subsystem: Carotenoid biosynthesis